Organism: Dorcoceras hygrometricum
Source: PlantRegMap (part 1 of 2)
Method: promoter scan with the factor's binding motif, no further support

Genes with the motif in their promoter (3323):
F511_23729, F511_08198, F511_07097, F511_31207, F511_02513, F511_10329, F511_01871, F511_19363, F511_23312, F511_23455, F511_39267, F511_36677, F511_00240, F511_08549, F511_32734, F511_02938, F511_11501, F511_06338, F511_01838, F511_42694, F511_01317, F511_04108, F511_14565, F511_03602, F511_19254,
F511_18239, F511_00941, F511_18271, F511_02810, F511_30364, F511_04032, F511_23122, F511_33760, F511_07109, F511_05146, F511_15292, F511_09201, F511_44970, F511_25943, F511_00745, F511_21348, F511_05378, F511_02885, F511_41822, F511_12006, F511_08793, F511_17292, F511_40758, F511_43571, F511_33931,
F511_12101, F511_00851, F511_43600, F511_20687, F511_24233, F511_34395, F511_23036, F511_28228, F511_14673, F511_09742, F511_36873, F511_45209, F511_36931, F511_23911, F511_40596, F511_25251, F511_18829, F511_19062, F511_04627, F511_24214, F511_40775, F511_01051, F511_11006, F511_20021, F511_11749,
F511_18181, F511_10002, F511_26052, F511_34419, F511_31706, F511_27426, F511_24305, F511_35401, F511_33298, F511_39449, F511_29103, F511_00458, F511_43515, F511_18587, F511_01082, F511_40382, F511_25237, F511_16554, F511_02061, F511_28881, F511_21310, F511_03929, F511_16173, F511_46558, F511_03760,
F511_14001, F511_40154, F511_42978, F511_35040, F511_00961, F511_29788, F511_28539, F511_27296, F511_17110, F511_08586, F511_34642, F511_30409, F511_04048, F511_37278, F511_36879, F511_25400, F511_41033, F511_22125, F511_32096, F511_18058, F511_13691, F511_14107, F511_35037, F511_09205, F511_07719,
F511_28926, F511_38456, F511_06100, F511_14328, F511_26710, F511_25525, F511_37480, F511_27125, F511_09609, F511_09284, F511_08428, F511_30787, F511_07541, F511_20972, F511_15652, F511_28418, F511_09322, F511_38354, F511_15013, F511_37857, F511_06137, F511_04362, F511_10498, F511_27303, F511_44597,
F511_36855, F511_01944, F511_41156, F511_16650, F511_07956, F511_17636, F511_27935, F511_19703, F511_10520, F511_42220, F511_07160, F511_39673, F511_33262, F511_14300, F511_42355, F511_20128, F511_32701, F511_15735, F511_05084, F511_34515, F511_45023, F511_25690, F511_38460, F511_09854, F511_32234,
F511_34949, F511_34762, F511_30353, F511_15738, F511_41715, F511_02995, F511_13932, F511_23949, F511_26479, F511_11304, F511_02915, F511_32115, F511_29873, F511_21326, F511_38773, F511_11189, F511_15291, F511_40029, F511_21127, F511_04126, F511_13225, F511_15077, F511_41609, F511_30347, F511_42100,
F511_03738, F511_06148, F511_30131, F511_13045, F511_15872, F511_13989, F511_30434, F511_06188, F511_03510, F511_11753, F511_24871, F511_08566, F511_18247, F511_28080, F511_14639, F511_20328, F511_42250, F511_36321, F511_43682, F511_24135, F511_37458, F511_14470, F511_24749, F511_19428, F511_07821,
F511_35008, F511_28251, F511_24517, F511_23790, F511_06189, F511_06271, F511_38442, F511_36047, F511_36707, F511_46437, F511_10539, F511_30392, F511_39556, F511_10959, F511_32711, F511_44422, F511_17266, F511_18658, F511_12763, F511_27845, F511_23471, F511_00351, F511_34190, F511_29287, F511_11434,
F511_01442, F511_28587, F511_10758, F511_02473, F511_02163, F511_04672, F511_43634, F511_45040, F511_26429, F511_00241, F511_22880, F511_42875, F511_42488, F511_42174, F511_35879, F511_39091, F511_29826, F511_00655, F511_17241, F511_12559, F511_06109, F511_24593, F511_38222, F511_16245, F511_27574,
F511_13248, F511_26581, F511_30518, F511_11527, F511_10011, F511_17195, F511_20198, F511_25036, F511_11448, F511_17422, F511_02259, F511_40390, F511_33521, F511_00239, F511_08923, F511_29894, F511_46442, F511_00432, F511_25912, F511_03825, F511_13267, F511_18207, F511_20658, F511_23083, F511_27248,
F511_42379, F511_21182, F511_06889, F511_15067, F511_31549, F511_22448, F511_35005, F511_20928, F511_18269, F511_38562, F511_06360, F511_37456, F511_10902, F511_34519, F511_30388, F511_25701, F511_41531, F511_42356, F511_15459, F511_34317, F511_01300, F511_43283, F511_10477, F511_35724, F511_31960,
F511_45220, F511_44729, F511_00587, F511_23860, F511_20309, F511_09001, F511_37476, F511_34371, F511_12442, F511_06735, F511_04370, F511_33568, F511_20820, F511_18039, F511_42315, F511_06959, F511_14067, F511_03024, F511_30881, F511_37695, F511_03031, F511_14180, F511_46054, F511_22425, F511_01440,
F511_39412, F511_26727, F511_08799, F511_01602, F511_37702, F511_22894, F511_37016, F511_16000, F511_19498, F511_01588, F511_16648, F511_35947, F511_37124, F511_29672, F511_36963, F511_05988, F511_04558, F511_19688, F511_30712, F511_00041, F511_34304, F511_42138, F511_41814, F511_27520, F511_31519,
F511_18907, F511_20268, F511_12432, F511_22943, F511_27498, F511_22519, F511_26196, F511_19645, F511_02207, F511_20894, F511_12799, F511_01628, F511_17637, F511_00028, F511_30012, F511_23611, F511_27243, F511_11813, F511_25583, F511_23732, F511_11767, F511_41842, F511_09811, F511_16157, F511_07847,
F511_10159, F511_12881, F511_21169, F511_00188, F511_37428, F511_25507, F511_38542, F511_25627, F511_18528, F511_00823, F511_04928, F511_40702, F511_22007, F511_10400, F511_43551, F511_09266, F511_10991, F511_19758, F511_32735, F511_21599, F511_07701, F511_18738, F511_37082, F511_02765, F511_05138,
F511_04929, F511_31438, F511_24817, F511_23458, F511_27272, F511_27257, F511_33660, F511_38082, F511_40486, F511_26921, F511_07082, F511_16147, F511_41346, F511_42903, F511_35372, F511_14361, F511_24418, F511_22833, F511_40209, F511_01003, F511_07272, F511_24130, F511_40248, F511_19369, F511_24705,
F511_19050, F511_01455, F511_06804, F511_02833, F511_31443, F511_13921, F511_02059, F511_04506, F511_23631, F511_38022, F511_38775, F511_01659, F511_07944, F511_39858, F511_03581, F511_44498, F511_42434, F511_36028, F511_43007, F511_40363, F511_02918, F511_08658, F511_16950, F511_07809, F511_06723,
F511_04038, F511_14749, F511_20751, F511_12076, F511_41000, F511_06092, F511_14387, F511_18014, F511_14151, F511_09492, F511_04377, F511_36423, F511_38012, F511_11843, F511_01196, F511_33749, F511_20026, F511_43820, F511_06796, F511_35243, F511_09526, F511_14128, F511_05352, F511_05796, F511_03751,
F511_05213, F511_19809, F511_09181, F511_02331, F511_42094, F511_38718, F511_29944, F511_38431, F511_36268, F511_00224, F511_34679, F511_01261, F511_32881, F511_20036, F511_23615, F511_34919, F511_13523, F511_06059, F511_16790, F511_11619, F511_15537, F511_05485, F511_47623, F511_13830, F511_21067,
F511_45856, F511_19101, F511_22989, F511_19693, F511_38369, F511_04548, F511_11427, F511_02541, F511_12064, F511_17131, F511_10585, F511_18570, F511_22287, F511_08153, F511_29676, F511_12302, F511_25003, F511_12917, F511_27857, F511_40540, F511_05203, F511_36758, F511_21602, F511_10907, F511_26258,
F511_32010, F511_11123, F511_36527, F511_40454, F511_05711, F511_43303, F511_08485, F511_25406, F511_12049, F511_31584, F511_19344, F511_19404, F511_44829, F511_02812, F511_33228, F511_10494, F511_02427, F511_02324, F511_18849, F511_32768, F511_03664, F511_39399, F511_34584, F511_26702, F511_17904,
F511_20669, F511_34532, F511_13470, F511_39690, F511_23230, F511_18633, F511_28582, F511_33141, F511_31209, F511_46244, F511_08183, F511_15075, F511_22612, F511_36744, F511_45157, F511_24737, F511_24716, F511_29560, F511_17119, F511_42115, F511_15967, F511_01005, F511_19511, F511_12686, F511_14073,
F511_26651, F511_06363, F511_26609, F511_26863, F511_31482, F511_01103, F511_15842, F511_11063, F511_43782, F511_02078, F511_24680, F511_43441, F511_04778, F511_34526, F511_03317, F511_08413, F511_13907, F511_08596, F511_28729, F511_13638, F511_13652, F511_39640, F511_22892, F511_22276, F511_01895,
F511_29166, F511_00238, F511_01298, F511_23298, F511_20635, F511_03039, F511_44299, F511_09123, F511_04213, F511_46691, F511_13961, F511_31514, F511_42230, F511_21181, F511_00673, F511_42305, F511_45000, F511_38693, F511_06420, F511_32470, F511_12001, F511_01727, F511_07794, F511_40505, F511_44784,
F511_24258, F511_03597, F511_22029, F511_35456, F511_23297, F511_17572, F511_03076, F511_10837, F511_39664, F511_04847, F511_36922, F511_22353, F511_11255, F511_26909, F511_32012, F511_39444, F511_01245, F511_24226, F511_35468, F511_36018, F511_06909, F511_07442, F511_34351, F511_09845, F511_22319,
F511_46575, F511_23077, F511_10014, F511_34656, F511_07387, F511_26353, F511_07667, F511_29437, F511_00045, F511_01340, F511_07024, F511_27189, F511_07731, F511_31621, F511_37711, F511_22689, F511_10259, F511_40050, F511_17428, F511_23879, F511_06475, F511_33213, F511_31534, F511_37757, F511_38160,
F511_19074, F511_35952, F511_02792, F511_37416, F511_33450, F511_34702, F511_30596, F511_00622, F511_26893, F511_19682, F511_20923, F511_20558, F511_08315, F511_11077, F511_44671, F511_10206, F511_20392, F511_15430, F511_07334, F511_41775, F511_01765, F511_22578, F511_35400, F511_22428, F511_19507,
F511_03393, F511_05899, F511_22293, F511_00529, F511_00445, F511_01240, F511_01791, F511_08621, F511_00930, F511_29337, F511_22109, F511_35615, F511_10022, F511_13623, F511_22546, F511_17683, F511_17010, F511_25642, F511_25187, F511_18753, F511_20237, F511_05152, F511_34962, F511_16129, F511_39362,
F511_35322, F511_01717, F511_12474, F511_06581, F511_04218, F511_08224, F511_34080, F511_38568, F511_00210, F511_17138, F511_12263, F511_09951, F511_39466, F511_44001, F511_07740, F511_19043, F511_11829, F511_11911, F511_43065, F511_33623, F511_38161, F511_17651, F511_41843, F511_29811, F511_30543,
F511_01079, F511_21987, F511_18376, F511_41651, F511_08282, F511_03672, F511_09755, F511_23177, F511_43077, F511_01258, F511_36033, F511_08593, F511_32403, F511_01876, F511_45597, F511_21492, F511_05743, F511_03512, F511_09224, F511_06482, F511_01890, F511_02911, F511_04948, F511_14222, F511_39395,
F511_10442, F511_07687, F511_31346, F511_30211, F511_14200, F511_30076, F511_16542, F511_25904, F511_14665, F511_13616, F511_03636, F511_39573, F511_01403, F511_17663, F511_13650, F511_27530, F511_13668, F511_12206, F511_22026, F511_13060, F511_10041, F511_04925, F511_07292, F511_30888, F511_11878,
F511_46459, F511_34998, F511_02108, F511_31704, F511_30030, F511_01812, F511_36389, F511_10309, F511_11795, F511_15111, F511_34581, F511_34507, F511_18315, F511_13345, F511_31116, F511_09523, F511_07692, F511_38963, F511_16128, F511_19557, F511_16109, F511_21108, F511_22676, F511_14899, F511_41102,
F511_03763, F511_22018, F511_15900, F511_14838, F511_34610, F511_38645, F511_18496, F511_07919, F511_39552, F511_07924, F511_05689, F511_26762, F511_22187, F511_10624, F511_20343, F511_15097, F511_02508, F511_22182, F511_40373, F511_10619, F511_27460, F511_28541, F511_16945, F511_29527, F511_39263,
F511_00195, F511_18628, F511_03155, F511_07482, F511_43651, F511_20643, F511_34018, F511_02887, F511_07969, F511_14413, F511_34186, F511_34438, F511_03522, F511_31796, F511_20727, F511_05514, F511_06455, F511_38018, F511_04252, F511_37798, F511_40503, F511_28203, F511_27781, F511_20119, F511_06166,
F511_14634, F511_25148, F511_33600, F511_07968, F511_13317, F511_21744, F511_21299, F511_35159, F511_28033, F511_05210, F511_00212, F511_08560, F511_25118, F511_45254, F511_20961, F511_18205, F511_44755, F511_06499, F511_05490, F511_00044, F511_18681, F511_19756, F511_17337, F511_01417, F511_08264,
F511_28433, F511_30160, F511_14391, F511_07198, F511_36751, F511_16108, F511_11071, F511_36794, F511_39065, F511_16451, F511_11100, F511_26354, F511_05471, F511_14592, F511_30383, F511_12327, F511_22097, F511_15258, F511_00423, F511_13538, F511_18844, F511_40440, F511_21066, F511_15865, F511_26779,
F511_02298, F511_13262, F511_26654, F511_05381, F511_00352, F511_03722, F511_26665, F511_43217, F511_13842, F511_38547, F511_16127, F511_33478, F511_08325, F511_15238, F511_17123, F511_27074, F511_29197, F511_32958, F511_29666, F511_15648, F511_05332, F511_18026, F511_41269, F511_07002, F511_40830,
F511_20916, F511_10524, F511_08716, F511_11449, F511_20847, F511_22700, F511_33482, F511_27553, F511_02925, F511_41827, F511_21225, F511_20217, F511_21429, F511_21589, F511_35834, F511_45727, F511_08657, F511_38898, F511_23280, F511_00121, F511_26396, F511_01512, F511_01522, F511_23722, F511_35393,
F511_00407, F511_10622, F511_03041, F511_37698, F511_14572, F511_01068, F511_32540, F511_36236, F511_06833, F511_42902, F511_32205, F511_00795, F511_00447, F511_39243, F511_23254, F511_37999, F511_21682, F511_31321, F511_23089, F511_04280, F511_15236, F511_19803, F511_44374, F511_08739, F511_18727,
F511_28098, F511_39551, F511_38195, F511_05573, F511_28736, F511_03403, F511_11822, F511_34544, F511_20204, F511_25636, F511_03344, F511_26337, F511_32580, F511_45301, F511_20625, F511_13739, F511_25754, F511_07322, F511_12243, F511_19769, F511_35268, F511_06221, F511_16231, F511_38301, F511_11596,
F511_17531, F511_22300, F511_07280, F511_02482, F511_05248, F511_45357, F511_25239, F511_39154, F511_08847, F511_17917, F511_09530, F511_40477, F511_19762, F511_26471, F511_45927, F511_16818, F511_00709, F511_06810, F511_00029, F511_18001, F511_11765, F511_12640, F511_14864, F511_22918, F511_07618,
F511_36010, F511_42752, F511_09637, F511_08260, F511_39172, F511_13602, F511_40234, F511_23594, F511_42331, F511_23469, F511_41569, F511_04544, F511_02638, F511_18156, F511_32757, F511_09714, F511_43950, F511_13534, F511_07397, F511_24783, F511_30982, F511_09897, F511_28327, F511_12453, F511_24070,
F511_27204, F511_13324, F511_22586, F511_20102, F511_16534, F511_07558, F511_25241, F511_18679, F511_07046, F511_41438, F511_23378, F511_22016, F511_34685, F511_38162, F511_23022, F511_17030, F511_05068, F511_18782, F511_31620, F511_09267, F511_16816, F511_17530, F511_11433, F511_22473, F511_20158,
F511_20515, F511_07414, F511_10555, F511_43469, F511_09353, F511_00588, F511_06637, F511_35296, F511_19179, F511_39334, F511_23410, F511_07481, F511_02456, F511_38770, F511_23519, F511_41393, F511_02912, F511_40867, F511_15289, F511_26289, F511_03258, F511_13096, F511_10656, F511_09626, F511_37972,
F511_18248, F511_20095, F511_16680, F511_38311, F511_29084, F511_35643, F511_06720, F511_10804, F511_43789, F511_05080, F511_16158, F511_29667, F511_09899, F511_29854, F511_17083, F511_11841, F511_22746, F511_30165, F511_07616, F511_29389, F511_20087, F511_36185, F511_15959, F511_11910, F511_07582,
F511_03487, F511_17868, F511_39177, F511_38003, F511_20048, F511_04082, F511_31127, F511_37010, F511_36300, F511_04826, F511_01248, F511_17730, F511_15814, F511_26877, F511_30428, F511_45675, F511_10017, F511_06880, F511_43695, F511_32558, F511_16397, F511_23944, F511_01221, F511_16617, F511_05687,
F511_20453, F511_24463, F511_06107, F511_01574, F511_44924, F511_01112, F511_38265, F511_11980, F511_04269, F511_04643, F511_01409, F511_01566, F511_17711, F511_01639, F511_18087, F511_47009, F511_17787, F511_04068, F511_17608, F511_04034, F511_33638, F511_00573, F511_25993, F511_22119, F511_14811,
F511_09170, F511_26349, F511_03104, F511_15783, F511_09813, F511_42626, F511_16960, F511_17859, F511_38287, F511_15298, F511_35924, F511_00034, F511_38398, F511_37905, F511_33656, F511_40581, F511_03092, F511_07298, F511_34524, F511_41907, F511_42695, F511_34523, F511_15613, F511_44253, F511_28371,
F511_13931, F511_32859, F511_25147, F511_09293, F511_35102, F511_16577, F511_13747, F511_23517, F511_40754, F511_37952, F511_36572, F511_19066, F511_34118, F511_30924, F511_21488, F511_03442, F511_44127, F511_04727, F511_34294, F511_09167, F511_31383, F511_23463, F511_04795, F511_28945, F511_23273,
F511_08887, F511_00493, F511_38670, F511_10757, F511_01189, F511_13568, F511_01580, F511_35396, F511_32246, F511_13356, F511_02573, F511_28074, F511_19371, F511_08589, F511_07815, F511_18139, F511_43637, F511_45754, F511_05601, F511_33239, F511_28413, F511_37927, F511_27733, F511_41103, F511_20932,
F511_36013, F511_07145, F511_13908, F511_06726, F511_10626, F511_26504, F511_25817, F511_16578, F511_24435, F511_13863, F511_05367, F511_35715, F511_42214, F511_03168, F511_25146, F511_09325, F511_00381, F511_37390, F511_27805, F511_06401, F511_35326, F511_41806, F511_06617, F511_15057, F511_01016,
F511_01945, F511_21879, F511_05289, F511_28560, F511_20184, F511_44486, F511_41154, F511_01301, F511_24660, F511_15625, F511_33724, F511_18114, F511_08341, F511_01041, F511_36160, F511_25164, F511_26728, F511_28268, F511_07525, F511_41070, F511_31205, F511_24810, F511_21422, F511_13540, F511_44426,
F511_05431, F511_09976, F511_00656, F511_24302, F511_03091, F511_05145, F511_31112, F511_29725, F511_40165, F511_40823, F511_13899, F511_22421, F511_43790, F511_02965, F511_34454, F511_00038, F511_07918, F511_32886, F511_44180, F511_33318, F511_44319, F511_15854, F511_12352, F511_39727, F511_11840,
F511_01284, F511_17314, F511_06164, F511_02558, F511_43068, F511_07399, F511_40927, F511_22762, F511_02264, F511_02857, F511_06622, F511_29335, F511_34404, F511_09035, F511_04174, F511_22832, F511_18423, F511_39608, F511_02277, F511_11184, F511_16253, F511_03595, F511_29659, F511_32415, F511_35701,
F511_28586, F511_01373, F511_38068, F511_03448, F511_04924, F511_21762, F511_39427, F511_11397, F511_06121, F511_09993, F511_23817, F511_34851, F511_07206, F511_43262, F511_03257, F511_21641, F511_25473, F511_15290, F511_43194, F511_09069, F511_02543, F511_34638, F511_28153, F511_17700, F511_01426,
F511_42068, F511_30168, F511_18097, F511_44725, F511_00940, F511_30918, F511_42698, F511_37814, F511_06777, F511_01020, F511_30369, F511_00899, F511_07652, F511_36769, F511_03206, F511_11362, F511_07197, F511_20033, F511_30806, F511_00931, F511_15841, F511_38918, F511_04829, F511_01137, F511_09556,
F511_04380, F511_17485, F511_19541, F511_33906, F511_25800, F511_28240, F511_43430, F511_00800, F511_31479, F511_47124, F511_15917, F511_21330, F511_16616, F511_17654, F511_29460, F511_15999, F511_09441, F511_13499, F511_24794, F511_07490, F511_03582, F511_19706, F511_21857, F511_10570, F511_24458,
F511_22025, F511_26382, F511_20385, F511_24026, F511_40437, F511_16022, F511_32128, F511_12568, F511_22110, F511_25026, F511_14745, F511_17240, F511_05778, F511_15480, F511_00268, F511_07745, F511_12681, F511_05883, F511_38384, F511_00477, F511_43296, F511_41769, F511_20505, F511_02549, F511_04704,
F511_07190, F511_11056, F511_19624, F511_08947, F511_06640, F511_14372, F511_41791, F511_38294, F511_25981, F511_22554, F511_34899, F511_04655, F511_08195, F511_17559, F511_08171, F511_17816, F511_06082, F511_18251, F511_02474, F511_02045, F511_04531, F511_30693, F511_06545, F511_33543, F511_25282,
F511_26194, F511_00728, F511_30349, F511_33116, F511_30814, F511_31984, F511_11309, F511_23264, F511_36851, F511_40406, F511_15849, F511_12784, F511_41762, F511_10232, F511_37550, F511_38367, F511_03001, F511_22420, F511_20903, F511_17991, F511_32054, F511_23715, F511_15318, F511_06405, F511_15603,
F511_28596, F511_09701, F511_21842, F511_19025, F511_00954, F511_34113, F511_44300, F511_15464, F511_24581, F511_14441, F511_01769, F511_19358, F511_22204, F511_21664, F511_05758, F511_29079, F511_13287, F511_41860, F511_21362, F511_10138, F511_18639, F511_04136, F511_34492, F511_13705, F511_04841,
F511_20378, F511_05195, F511_33061, F511_03505, F511_42546, F511_20719, F511_36289, F511_31169, F511_08151, F511_23333, F511_01968, F511_13108, F511_43486, F511_23888, F511_15800, F511_18648, F511_06380, F511_41105, F511_21690, F511_07706, F511_10378, F511_19855, F511_41090, F511_08776, F511_26980,
F511_23208, F511_34391, F511_26586, F511_36237, F511_34876, F511_13362, F511_32977, F511_17535, F511_24738, F511_20910, F511_39958, F511_36241, F511_22930, F511_37755, F511_23070, F511_29325, F511_08149, F511_15912, F511_00487, F511_19899, F511_41622, F511_40462, F511_38132, F511_10115, F511_06838,
F511_20781, F511_38549, F511_12229, F511_30740, F511_28805, F511_06094, F511_14280, F511_30263, F511_01468, F511_02442, F511_42077, F511_12194, F511_06326, F511_43576, F511_18090, F511_43844, F511_10428, F511_12369, F511_27073, F511_37936, F511_41675, F511_42680, F511_00751, F511_25363, F511_06374,
F511_06247, F511_36906, F511_38862, F511_27850, F511_45849, F511_12472, F511_01185, F511_27997, F511_46573, F511_42561, F511_03652, F511_31033, F511_34953, F511_31200, F511_10286, F511_10185, F511_30847, F511_08785, F511_25048, F511_30584, F511_03734, F511_43502, F511_29085, F511_35201, F511_39518

Regulon: F511_14586 targets
